Organism: Pedionomus torquatus. Proteins placed by automatic annotation (unreviewed entries).

Other members. Genes: Cyp7a1 (PEDTOR_R00391, A0A7K6P0R4)

Pathway: bile acid biosynthesis (lipid metabolism) in Pedionomus torquatus.
